Glycerol degradation via glycerol kinase pathway in Bipolaris oryzae ATCC 44560

Class: Polyol metabolism. Proteins placed by automatic annotation (unreviewed entries).

Other members. Genes: COCMIDRAFT_4982 (W6Z270)
